Glycerophospholipid metabolism in Pseudomonas lini

Class: Membrane lipid metabolism. Proteins placed by automatic annotation (unreviewed entries).

Member: glycerol-3-phosphate dehydrogenase [NAD(P)(+)] (EC 1.1.1.94); glycerol-3-phosphate dehydrogenase (NAD(+)) (EC 1.1.1.8). Genes: gpsA (SAMN04490191_5593, A0A1H2BUQ6)
  sn-glycerol 3-phosphate + NAD(+) = dihydroxyacetone phosphate + NADH + H(+) [RHEA:11092]
  sn-glycerol 3-phosphate + NADP(+) = dihydroxyacetone phosphate + NADPH + H(+) [RHEA:11096]
